Energy Metabolism in Desulfovibrio litoralis DSM 11393
Subsystem of EMBL GEMs Desulfovibrio litoralis DSM 11393, a genome-scale metabolic model of Desulfovibrio litoralis DSM 11393. It holds 5 reactions and 5 genes.
The model file names no subsystems; reactions are grouped by the subsystem or pathway that their identifiers have in BiGG, VMH, KEGG or MetaCyc, so a group may be only a fragment of its pathway.

- 2 Fe3+ [extracellular space] + Ubiquinol [cytosol] => 2 Fe2+ [extracellular space] + 2 H+ [extracellular space] + Ubiquinone [cytosol]. Quinon:iron(III) oxidoreductase, no gene assigned.
- 2 Flavodoxin reduced + H+ + Nicotinamide adenine dinucleotide - reduced + 2 Nicotinamide adenine dinucleotide phosphate <=> 2 Flavodoxin semi oxidized + Nicotinamide adenine dinucleotide + 2 Nicotinamide adenine dinucleotide phosphate - reduced in the cytosol. Flavodoxin : nadp reductase, no gene assigned.
- 3 H+ [cytosol] + Nicotinamide adenine dinucleotide - reduced [cytosol] + Ubiquinone [cytosol] => Nicotinamide adenine dinucleotide [cytosol] + 2 H+ [extracellular space] + Ubiquinol [cytosol]. NADH dehydrogenase, encoded by WP_072696044.1 or WP_072697802.1.
- Nicotinamide adenine dinucleotide - reduced + 2 Rubredoxin oxidized => H+ + Nicotinamide adenine dinucleotide + 2 Rubredoxin reduced in the cytosol. Rubredoxin oxidoreductase, encoded by WP_072696244.1 and WP_072696669.1.
- 4 H+ + O2 + 4 Rubredoxin reduced => 2 H2O + 4 Rubredoxin oxidized in the cytosol. Rubredoxin oxygen reductase, encoded by WP_072696243.1 and WP_072696244.1.